EMBL GEMs Rugamonas rubra ATCC 43154: Murein Biosynthesis
Organism: Rugamonas rubra ATCC 43154
11 reactions and 8 genes.
The model file names no subsystems; reactions are grouped by the subsystem or pathway that their identifiers have in BiGG, VMH, KEGG or MetaCyc, so a group may be only a fragment of its pathway.

reaction | equation | compartment | EC | gene rule | PMID
Murein D,D-carboxypeptidase (murein5p3p) (periplasm) | H2O + Two linked disacharide pentapeptide and tripeptide murein units (uncrosslinked, middle of chain) => D-Alanine + Two linked disacharide tetrapeptide and tripeptide murein units (uncrosslinked, middle of chain) | periplasm | 3.4.16.4 | WP_093389245.1 or WP_093391241.1 | -
Murein polymerizing transglycosylase | 2 Undecaprenyl-diphospho-N-acetylmuramoyl-(N-acetylglucosamine)-L-ala-D-glu-meso-2,6-diaminopimeloyl-D-ala-D-ala [cytosol] => 2 H+ [cytosol] + 2 Undecaprenyl diphosphate [cytosol] + Two linked disacharide pentapeptide murein units (uncrosslinked, middle of chain) [periplasm] | several | - | WP_093389592.1 or WP_093390483.1 or (WP_093386486.1 and WP_093389592.1) or (WP_093386486.1 and WP_093390483.1) | -
Murein crosslinking transpeptidase 1A:(A2pm->D-ala) (periplasm) | Two linked disacharide pentapeptide murein units (uncrosslinked, middle of chain) => D-Alanine + Two disacharide linked murein units, pentapeptide crosslinked tetrapeptide (A2pm->D-ala) (middle of chain) | periplasm | - | WP_093388247.1 or WP_093389877.1 or WP_093390483.1 | -
Murein D,D-carboxypeptidase (murein5px4p) (periplasm) | H2O + Two disacharide linked murein units, pentapeptide crosslinked tetrapeptide (A2pm->D-ala) (middle of chain) => D-Alanine + Two disacharide linked murein units, tetrapeptide corsslinked tetrapeptide (A2pm->D-ala) (middle of chain) | periplasm | 3.4.16.4 | WP_093389245.1 or WP_093391241.1 | -
Murein crosslinking transpeptidase 1B:(A2pm->A2pm) (periplasm) | Two linked disacharide pentapeptide murein units (uncrosslinked, middle of chain) => D-Alanyl-D-alanine + Two disacharide linked murein units, pentapeptide corsslinked tripeptide (A2pm->A2pm) (middle of chain) | periplasm | - | WP_093390483.1 | -
Murein L,D-carboxypeptidase (murein5px3p) (periplasm) | H2O + Two disacharide linked murein units, pentapeptide corsslinked tripeptide (A2pm->A2pm) (middle of chain) => D-Alanyl-D-alanine + Two disacharide linked murein units, tripeptide crosslinked tripeptide (A2pm->A2pm) (middle of chain) | periplasm | 3.4.17.13 | - | -
Murein D,D-carboxypeptidase (murein5p5p) (periplasm) | H2O + Two linked disacharide pentapeptide murein units (uncrosslinked, middle of chain) => D-Alanine + Two linked disacharide pentapeptide and tetrapeptide murein units (uncrosslinked, middle of chain) | periplasm | 3.4.16.4 | WP_093389245.1 or WP_093391241.1 | -
Murein D,D-carboxypeptidase (murein5p4p) (periplasm) | H2O + Two linked disacharide pentapeptide and tetrapeptide murein units (uncrosslinked, middle of chain) => D-Alanine + Two linked disacharide tetrapeptide murein units (uncrosslinked, middle of chain) | periplasm | 3.4.16.4 | WP_093389245.1 or WP_093391241.1 | -
Murein polymerizing transglycosylase 2 (three linked units) | Undecaprenyl-diphospho-N-acetylmuramoyl-(N-acetylglucosamine)-L-ala-D-glu-meso-2,6-diaminopimeloyl-D-ala-D-ala [cytosol] + Two linked disacharide pentapeptide murein units (uncrosslinked, middle of chain) [periplasm] => H+ [cytosol] + Undecaprenyl diphosphate [cytosol] + Three linked disacharide pentapeptide murein units (uncrosslinked, middle of chain) [periplasm] | several | - | WP_093382626.1 or WP_093389592.1 or WP_093390483.1 or (WP_093386486.1 and WP_093389592.1) or (WP_093386486.1 and WP_093390483.1) | -
Murein crosslinking transpeptidase 1A:(A2pm->D-ala) (periplasm) | Three linked disacharide pentapeptide murein units (uncrosslinked, middle of chain) => 2 D-Alanine + Three disacharide linked murein units (pentapeptide crosslinked tetrapeptide (A2pm->D-ala) tetrapeptide corsslinked tetrapeptide (A2pm->D-ala)) (middle of chain) | periplasm | - | WP_093388247.1 or WP_093389877.1 or WP_093390483.1 | -
Murein D,D-carboxypeptidase (murein5px4px4p) (periplasm) | H2O + Three disacharide linked murein units (pentapeptide crosslinked tetrapeptide (A2pm->D-ala) tetrapeptide corsslinked tetrapeptide (A2pm->D-ala)) (middle of chain) => D-Alanine + Three disacharide linked murein units (tetrapeptide crosslinked tetrapeptide (A2pm->D-ala) & tetrapeptide corsslinked tetrapeptide (A2pm->D-ala)) (middle of chain) | periplasm | 3.4.16.4 | WP_093389245.1 or WP_093391241.1 | -